EMBL GEMs Microbacterium azadirachtae ARN176: genome-scale metabolic model of Microbacterium azadirachtae ARN176
Built automatically with CarveMe from the RefSeq genome (Machado et al. 2018, PMID 30192979).

The model has 1568 reactions, 1106 metabolites and 864 genes. Metabolites by compartment: cytosol 776, extracellular space 166, periplasm 164.
The model file names no subsystems; reactions are grouped by the subsystem or pathway that their identifiers have in BiGG, VMH, KEGG or MetaCyc, so a group may be only a fragment of its pathway.

Subsystems (reactions, genes):
- Exchange and demand reactions: 168, 0
- Transport, Inner Membrane: 116, 86
- Cofactor and Prosthetic Group Biosynthesis: 113, 99
- Nucleotide Salvage Pathway: 110, 56
- Cell Envelope Biosynthesis: 94, 44
- Alternate Carbon Metabolism: 93, 88
- Transport: 92, 102
- Glycerophospholipid metabolism: 77, 13
- Membrane Lipid Metabolism: 52, 15
- Transport, Outer Membrane Porin: 49, 1
- Transport, extracellular: 41, 26
- Arginine and proline metabolism: 33, 35
- Inorganic Ion Transport and Metabolism: 28, 12
- Methionine Metabolism: 23, 17
- Glycolysis / Gluconeogenesis: 23, 34
- Purine and Pyrimidine Biosynthesis: 20, 22
- Tyrosine, Tryptophan, and Phenylalanine Metabolism: 19, 22
- Oxidative Phosphorylation: 19, 26
- Reactions with no subsystem: 19, 12
- Valine, leucine, and isoleucine metabolism: 18, 14
- Histidine metabolism: 14, 16
- Threonine and Lysine Metabolism: 14, 24
- Citric Acid Cycle: 13, 18
- Folate Metabolism: 13, 13
- Glycine and Serine Metabolism: 12, 16
- Murein Recycling: 11, 9
- Pentose phosphate pathway: 11, 13
- Transport, Outer Membrane: 10, 1
- Pyruvate metabolism: 10, 10
- Cysteine Metabolism: 9, 14
- PHAs Metabolism: 8, 1
- Nitrogen metabolism: 8, 5
- Amino acids and related molecules: 7, 6
- Aromatic Compound degradation: 7, 4
- Anaplerotic Reactions: 7, 8
- 4 hydroxyphenylacetate catabolism: 6, 7
- Aromatic Compounds Degradation, B Ketoadipate pathway: 6, 8
- Vitamins and Cofactor Biosynthesis: 6, 4
- Alanine and Aspartate Metabolism: 6, 13
- Carbohydrates and related molecules: 6, 6
- Lysine metabolism: 6, 5
- Nucleotides and nucleic acids: 5, 1
- Lipids: 5, 4
- Polyprenyl Metabolism: 5, 2
- Valine, leucine and isoleucine degradation: 5, 2
- Glutamate metabolism: 5, 7
- Glyoxylate Metabolism: 5, 3
- NAD Metabolism: 5, 3
- Murein Biosynthesis: 4, 5
- Central Metabolism: 4, 6
- Galactose metabolism: 4, 2
- Xylan Metabolism: 4, 2
- Glycine, serine, alanine, and threonine metabolism: 4, 3
- Tyrosine metabolism: 3, 3
- Fatty Acid Degradation: 3, 7
- Butanoate metabolism: 3, 2
- Amino Acid Metabolism: 3, 5
- Glycerolipid metabolism: 3, 5
- Redox Metabolism: 3, 7
- Starch and sucrose metabolism: 3, 4
- Pyrimidine metabolism: 3, 2
- Fatty acid activation: 3, 7
- Fatty Acid Metabolism: 3, 2
- Fructose and mannose metabolism: 3, 3
- Glyoxylate and dicarboxylate metabolism: 3, 6
- Glycolysis: 2, 2
- Propanoate metabolism: 2, 3
- Nucleotide Metabolism: 2, 2
- Sulfur metabolism: 2, 1
- Purine metabolism: 2, 2
- Methylglyoxal Metabolism: 2, 8
- Glycine, serine and threonine metabolism: 2, 5
- Alternate Carbon and Nitrogen source, Amines and Polyamines Metabolism: 2, 3
- Aromatic Compounds Degradation, Toluene Pathway: 2, 2
- Folate biosynthesis: 2, 2
- Riboflavin metabolism: 2, 2
- Glucan Metabolism: 2, 2
- Putative Transporters: 2, 1
- Energy Metabolism: 2, 2
- Channel-type facilitator: 2, 5
- Membrane bioenergetics: 2, 2
- Biomass and maintenance functions: 2, 3
- TCA cycle: 2, 5
- Gluconeogenesis: 2, 4
- Respiration: 2, 2
- Cofactor Metabolism: 2, 2
- Benzoate degradation: 1, 1
- Urea cycle and metabolism of amino groups: 1, 1
- Aminosugars metabolism: 1, 1
- Carbohydrate Metabolism: 1, 0
- IMP Biosynthesis: 1, 2
- Ubiquinone Biosynthesis: 1, 1
- Starch metabolism: 1, 1
- Urea cycle/amino group metabolism: 1, 1
- Cellulose Metabolism: 1, 0
- Other Amino Acid Metabolism: 1, 2
- UTP/CTP de novo Synthesis: 1, 1
- Phenylacetyl-CoA pathway: 1, 3
- Methane metabolism: 1, 2
- One carbon pool by folate: 1, 2
- Glycogen Metabolism: 1, 1
- Glutathione metabolism: 1, 1
- Respiratory chain: 1, 0
- Laminarine Metabolism: 1, 2
- 1 2 Propanediol Catabolism: 1, 1
- Inositol Metabolism: 1, 1
- Wood Ljungadhl Pathway: 1, 0
- Nicotinate and nicotinamide metabolism: 1, 1
- Other: 1, 0
- Aromatic Acid Breakdown: 1, 1
- Phenylalanine metabolism: 1, 5
- CoA Biosynthesis: 1, 1
- Vitamin B6 metabolism: 1, 1
- Nucleotides: 1, 2
- Secondary transporters: 1, 0
- Oxidoreduction of electron transfer metabolites: 1, 1
- FUM transport: 1, 1
- Phosphate and sulfur: 1, 0
- Lipopolysaccharide biosynthesis: 1, 1
- Cofactor and Prosthetic Group Metabolism: 1, 4
- ATP-driven transport: 1, 5
- Nucleotide interconversion: 1, 0
- Thiamine metabolism: 1, 0
- Tryptophan metabolism: 1, 2

Biomass reaction Biomass reaction: 0.000215957 10-Formyltetrahydrofolate + 0.497466 L-Alanine + 0.000215957 S-Adenosyl-L-methionine + 0.286451 L-Arginine + 0.233442 L-Asparagine + 0.233442 L-Aspartate + 52.4155 ATP + 0.00504062 Calcium + 0.00504062 Chloride + 0.000557809 Coenzyme A + 9.68419e-05 Co2+ + 0.129292 CTP + 0.000686609 Cu2+ + 0.0886878 L-Cysteine + 0.0253397 DATP + 0.0261638 DCTP + 0.0261638 DGTP + 0.0253397 DTTP + 0.000215957 Flavin adenine dinucleotide oxidized + 0.00650293 Fe2+ + 0.00756142 Fe3+ + 0.254849 L-Glutamine + 0.254849 L-Glutamate + 0.59329 Glycine + 0.208303 GTP + 47.0666 H2O + 0.0917461 L-Histidine + 0.281354 L-Isoleucine + 0.189029 Potassium + 0.436303 L-Leucine + 0.332324 L-Lysine + 0.148832 L-Methionine + 0.00840103 Magnesium + 0.000215957 5,10-Methylenetetrahydrofolate + 0.000669178 Mn2+ + 9.68419e-05 Menaquinol 8 + 0.00177318 Nicotinamide adenine dinucleotide + 0.000432883 Nicotinamide adenine dinucleotide phosphate + 0.179414 L-Phenylalanine + 0.214074 L-Proline + 0.000215957 Pyridoxal 5'-phosphate + 0.000215957 Riboflavin + 0.208977 L-Serine + 0.004201 Sulfate + 0.000215957 5,6,7,8-Tetrahydrofolate + 0.000215957 Thiamine diphosphate + 0.245675 L-Threonine + 0.0550478 L-Tryptophan + 0.133541 L-Tyrosine + 0.0968419 Undecaprenyl-diphospho-N-acetylmuramoyl-(N-acetylglucosamine)-L-ala-D-glu-meso-2,6-diaminopimeloyl-D-ala-D-ala + 0.139553 UTP + 0.409798 L-Valine + 0.000330231 Zinc => 52.2462 ADP + 52.2462 H+ + 52.242 Phosphate + 0.749462 Diphosphate